UMP biosynthesis via de novo pathway in Vagococcus salmoninarum

Class: Pyrimidine metabolism. Proteins placed by automatic annotation (unreviewed entries).

Sub-pathway: (S)-dihydroorotate from bicarbonate
Step 1 of 3: carbamoyl-phosphate synthase (glutamine-hydrolyzing) (EC 6.3.5.5); glutaminase (EC 3.5.1.2). Genes: carA (CBF35_02030, A0A429ZUQ4)
  hydrogencarbonate + L-glutamine + 2 ATP + H2O = carbamoyl phosphate + L-glutamate + 2 ADP + phosphate + 2 H(+) [RHEA:18633]
  L-glutamine + H2O = L-glutamate + NH4(+) [RHEA:15889]
Step 1 of 3: carbamoyl-phosphate synthase (glutamine-hydrolyzing) (EC 6.3.5.5); carbamoyl-phosphate synthase (ammonia) (EC 6.3.4.16). Genes: carB (CBF35_02025, A0A429ZUW3)
  hydrogencarbonate + L-glutamine + 2 ATP + H2O = carbamoyl phosphate + L-glutamate + 2 ADP + phosphate + 2 H(+) [RHEA:18633]
  hydrogencarbonate + NH4(+) + 2 ATP = carbamoyl phosphate + 2 ADP + phosphate + 2 H(+) [RHEA:18029]
Step 2 of 3: aspartate carbamoyltransferase (EC 2.1.3.2). Genes: pyrB (CBF35_02040, A0A429ZUQ6)
  carbamoyl phosphate + L-aspartate = N-carbamoyl-L-aspartate + phosphate + H(+) [RHEA:20013]
Step 3 of 3: dihydroorotase (EC 3.5.2.3). Genes: pyrC (CBF35_02035, A0A429ZUU7)
  (S)-dihydroorotate + H2O = N-carbamoyl-L-aspartate + H(+) [RHEA:24296]

Sub-pathway: orotate from (S)-dihydroorotate (NAD(+) route)
Step 1 of 1: dihydroorotate dehydrogenase (NAD(+)) (EC 1.3.1.14). Genes: pyrD (CBF35_02015, A0A429ZUV4)
  (S)-dihydroorotate + NAD(+) = orotate + NADH + H(+) [RHEA:13513]
  (S)-dihydroorotate + A = orotate + AH2 [RHEA:18073]

Sub-pathway: UMP from orotate
Step 1 of 2: orotate phosphoribosyltransferase (EC 2.4.2.10). Genes: pyrE (CBF35_02005, A0A429ZUZ5)
  orotidine 5'-phosphate + diphosphate = orotate + 5-phospho-alpha-D-ribose 1-diphosphate [RHEA:10380]
Step 2 of 2: orotidine-5'-phosphate decarboxylase (EC 4.1.1.23). Genes: pyrF (CBF35_02010, A0A429ZUQ0)
  orotidine 5'-phosphate + H(+) = UMP + CO2 [RHEA:11596]

Not placed at a step:
Other members. Genes: pyrK (CBF35_02020, A0A429ZUN8)
